MapMan bin: Cell cycle organisation > mitosis and meiosis > meiotic recombination > meiotic double strand break initiation > meiotic topoisomerase-VI complex > accessory component RHL1
Species: Physcomitrium patens
Database: MapMan bin assignment (PLAZA 5.0)
Identifier: 13.3.5.2.1.4
Parent bin: Cell cycle organisation > mitosis and meiosis > meiotic recombination > meiotic double strand break initiation > meiotic topoisomerase-VI complex

Genes assigned to this bin (2):
- LOC112277219 (uncharacterized LOC112277219)
- LOC112282997 (uncharacterized LOC112282997)
